Carbon fixation in photosynthetic organisms - Carnobacterium sp. 17-4
KEGG pathway crn00710
Organism: Carnobacterium sp. 17-4 (Prokaryotes > Bacteria > Bacilli > Carnobacterium)
Derived from the reference map by orthology, which does not show that the pathway is active here.
Class: Metabolism > Energy metabolism

[Reductive pentose phosphate cycle (Calvin cycle) (module M00165, partly present)]
1. CO2 + D-Ribulose 1,5-bisphosphate => 3-Phospho-D-glycerate. Reaction R00024. No gene is listed for this step.
2. 3-Phospho-D-glycerate => 3-Phospho-D-glyceroyl phosphate. ATP + 3-Phospho-D-glycerate <=> ADP + 3-Phospho-D-glyceroyl phosphate (R01512, EC 2.7.2.3). Catalysed by phosphoglycerate kinase: pgk (CAR_c04010).
3. 3-Phospho-D-glyceroyl phosphate => D-Glyceraldehyde 3-phosphate. D-Glyceraldehyde 3-phosphate + Orthophosphate + NAD+ <=> 3-Phospho-D-glyceroyl phosphate + NADH + H+ (R01061, EC 1.2.1.12). Catalysed by glyceraldehyde 3-phosphate dehydrogenase (phosphorylating): gapA (CAR_c04000).
4. D-Glyceraldehyde 3-phosphate <=> Glycerone phosphate (R01015, EC 5.3.1.1). Catalysed by triosephosphate isomerase (TIM): tpiA (CAR_c04020).
5. D-Glyceraldehyde 3-phosphate + Glycerone phosphate => D-Fructose 1,6-bisphosphate. D-Fructose 1,6-bisphosphate <=> Glycerone phosphate + D-Glyceraldehyde 3-phosphate (R01068, EC 4.1.2.13). Catalysed by fructose-bisphosphate aldolase, class I: fda (CAR_c20700); fructose-bisphosphate aldolase, class II: fba (CAR_50p060).
6. D-Fructose 1,6-bisphosphate => D-Fructose 6-phosphate. D-Fructose 1,6-bisphosphate + H2O <=> D-Fructose 6-phosphate + Orthophosphate (R00762, EC 3.1.3.11). Catalysed by fructose-1,6-bisphosphatase III: fbp (CAR_c04150).
7. D-Fructose 6-phosphate + D-Glyceraldehyde 3-phosphate <=> D-Erythrose 4-phosphate + D-Xylulose 5-phosphate (R01067, EC 2.2.1.1). Catalysed by transketolase: tkt (CAR_c10690).
8. D-Erythrose 4-phosphate + Glycerone phosphate => Sedoheptulose 1,7-bisphosphate. Sedoheptulose 1,7-bisphosphate <=> Glycerone phosphate + D-Erythrose 4-phosphate (R01829, EC 4.1.2.13). Catalysed by fructose-bisphosphate aldolase, class I: fda; fructose-bisphosphate aldolase, class II: fba.
9. From the product of step 7: D-Erythrose 4-phosphate + D-Fructose 6-phosphate => Sedoheptulose 7-phosphate + D-Glyceraldehyde 3-phosphate. Reaction R08575. No gene is listed for this step.
10. From the product of step 8: Sedoheptulose 1,7-bisphosphate => Sedoheptulose 7-phosphate. Reaction R01845. No gene is listed for this step.
11. Sedoheptulose 7-phosphate + D-Glyceraldehyde 3-phosphate <=> D-Ribose 5-phosphate + D-Xylulose 5-phosphate (R01641, EC 2.2.1.1). Catalysed by transketolase: tkt.
12. D-Ribose 5-phosphate <=> D-Ribulose 5-phosphate (R01056, EC 5.3.1.6). Catalysed by ribose 5-phosphate isomerase A: rpiA (CAR_c18530); ribose 5-phosphate isomerase B: ywlF (CAR_c14920).
13. From the product of step 11: D-Xylulose 5-phosphate => D-Ribulose 5-phosphate. D-Ribulose 5-phosphate <=> D-Xylulose 5-phosphate (R01529, EC 5.1.3.1). Catalysed by ribulose-phosphate 3-epimerase: rpe1 (CAR_c09800), rpe2 (CAR_c14930).
14. D-Ribulose 5-phosphate => D-Ribulose 1,5-bisphosphate. Reaction R01523. No gene is listed for this step.
